A KEGG organism pathway
Organism: Sphingomonas hankookensis (Prokaryotes > Bacteria > Alphaproteobacteria > Sphingomonas)
The steps and any description are KEGG's general ones. This genome's genes are matched to them by orthology.

Reaction sequence 1 (genes listed for only part of it):
Step 1: D-Erythrose 4-phosphate <=> 4-Phospho-D-erythronate. Reaction R01825. No gene is listed for this step.
Step 2: 4-Phospho-D-erythronate <=> 2-Oxo-3-hydroxy-4-phosphobutanoate. Reaction R04210. No gene is listed for this step.
Step 3: 2-Oxo-3-hydroxy-4-phosphobutanoate <=> O-Phospho-4-hydroxy-L-threonine. O-Phospho-4-hydroxy-L-threonine + 2-Oxoglutarate <=> 2-Oxo-3-hydroxy-4-phosphobutanoate + L-Glutamate (R05085, EC 2.6.1.52). Catalysed by phosphoserine aminotransferase: PPZ50_02720.
Step 4: O-Phospho-4-hydroxy-L-threonine => 2-Amino-3-oxo-4-phosphonooxybutyrate. O-Phospho-4-hydroxy-L-threonine + NAD+ <=> 2-Amino-3-oxo-4-phosphonooxybutyrate + NADH + H+ (R05681, EC 1.1.1.262). Catalysed by 4-hydroxythreonine-4-phosphate dehydrogenase: pdxA (PPZ50_10575).
Step 5: 2-Amino-3-oxo-4-phosphonooxybutyrate => 3-Amino-2-oxopropyl phosphate. 2-Amino-3-oxo-4-phosphonooxybutyrate <=> 3-Amino-2-oxopropyl phosphate + CO2 (R07406, EC 1.1.1.262). Catalysed by 4-hydroxythreonine-4-phosphate dehydrogenase: pdxA.
Step 6: 3-Amino-2-oxopropyl phosphate => Pyridoxine phosphate. 3-Amino-2-oxopropyl phosphate + 1-Deoxy-D-xylulose 5-phosphate <=> Pyridoxine phosphate + Orthophosphate + 2 H2O (R05838, EC 2.6.99.2). Catalysed by pyridoxine 5-phosphate synthase: PPZ50_04195.
Step 7: Pyridoxine phosphate => Pyridoxal phosphate. Pyridoxine phosphate + Oxygen <=> Hydrogen peroxide + Pyridoxal phosphate (R00278, EC 1.4.3.5). Catalysed by pyridoxamine 5'-phosphate oxidase: pdxH (PPZ50_01835).

Further reactions:
  O-Phospho-4-hydroxy-L-threonine => 4-Hydroxy-L-threonine. O-Phospho-4-hydroxy-L-threonine + H2O <=> 4-Hydroxy-L-threonine + Orthophosphate (R05086, EC 4.2.3.1). Catalysed by threonine synthase: PPZ50_03730, thrC (PPZ50_04130).
  Pyridoxine <=> Pyridoxal. Pyridoxine + Oxygen <=> Pyridoxal + Hydrogen peroxide (R01711, EC 1.4.3.5). Catalysed by pyridoxamine 5'-phosphate oxidase: pdxH.
  Pyridoxamine phosphate => Pyridoxal phosphate. Pyridoxamine phosphate + H2O + Oxygen <=> Pyridoxal phosphate + Ammonia + Hydrogen peroxide (R00277, EC 1.4.3.5). Catalysed by pyridoxamine 5'-phosphate oxidase: pdxH.
  Pyridoxamine <=> Pyridoxal. Pyridoxamine + H2O + Oxygen <=> Pyridoxal + Ammonia + Hydrogen peroxide (R01710, EC 1.4.3.5). Catalysed by pyridoxamine 5'-phosphate oxidase: pdxH.

Name of this pathway: Vitamin B6 metabolism - Sphingomonas hankookensis
KEGG pathway shan00750
Class: Metabolism > Metabolism of cofactors and vitamins
